One subsystem of EMBL GEMs Campylobacter mucosalis DSM 21682, a genome-scale metabolic model of Campylobacter mucosalis DSM 21682: 8 reactions and 8 genes.
The model file names no subsystems; reactions are grouped by the subsystem or pathway that their identifiers have in BiGG, VMH, KEGG or MetaCyc, so a group may be only a fragment of its pathway.

reaction | equation | compartment | EC | gene rule | PMID
Alanyl aminopeptidase (cys-gly) | Cys-Gly + H2O → L-Cysteine + Glycine | cytosol | 3.4.13.18 | WP_034967407.1 or WP_034969803.1 | -
Cysteine Desulfhydrase | L-Cysteine + H2O → Hydrogen sulfide + Ammonium + Pyruvate | cytosol | 4.4.1.8 | WP_034969952.1 | -
Cysteine synthase | O-Acetyl-L-serine + Hydrogen sulfide → Acetate + L-Cysteine + H+ | cytosol | 2.5.1.65 | WP_034967539.1 | -
3',5'-bisphosphate nucleotidase | H2O + Adenosine 3',5'-bisphosphate → AMP + Phosphate | cytosol | 3.1.3.7 | WP_034968960.1 | -
Sulfate adenyltransferase | ATP + GTP + H2O + Sulfate → Adenosine 5'-phosphosulfate + GDP + Phosphate + Diphosphate | cytosol | 2.7.7.4 | WP_034967874.1 | -
Adenylyl-sulfate kinase | Adenosine 5'-phosphosulfate + ATP → ADP + H+ + 3'-Phosphoadenylyl sulfate | cytosol | 2.7.1.25 | - | -
Serine O-acetyltransferase | Acetyl-CoA + L-Serine ⇌ O-Acetyl-L-serine + CoA | cytosol | 2.3.1.30 | WP_034969546.1 | -
O-acetyl-L-serine sulfhydrylase | O-Acetyl-L-serine + Thiosulfate → Acetate + S-Sulfo-L-cysteine | cytosol | 2.5.1.47 | WP_034968342.1 | -

Genes: WP_034967407.1, WP_034969803.1, WP_034968960.1, WP_034969952.1, WP_034967539.1, WP_034967874.1, WP_034969546.1, WP_034968342.1

Subsystem: Cysteine Metabolism